kmar (Kluyveromyces_marxianus-GEM): Vitamin B6 metabolism
Organism: Kluyveromyces marxianus
7 reactions and 6 genes.

reaction | equation | compartment | EC | gene rule | PMID
00321: R02493 C3 (ATP+Pyridoxamine=>ADP+Pyridoxaminephosphate) | ATP + Pyridoxamine -> ADP + Pyridoxamine phosphate | cytoplasm | - | COBRAProtein129 or COBRAProtein365 | -
00319: R01909 C3 (ATP+Pyridoxine=>ADP+Pyridoxinephosphate) | ATP + Pyridoxine -> ADP + Pyridoxine phosphate | cytoplasm | - | COBRAProtein129 or COBRAProtein365 | -
00426: R00278 C3 (Pyridoxinephosphate+Oxygen=>Hydrogenperoxide+Pyridoxalphosphate) | Oxygen + Pyridoxine phosphate -> Pyridoxal phosphate + Hydrogen peroxide | cytoplasm | - | COBRAProtein545 | -
00306: R07456 C3 (D-Glyceraldehyde3-phosphate+D-Ribulose5-phosphate+L-Glutamine=>Pyridoxalphosphate+L-Glutamate+Orthophosphate+3H2O) | D-Glyceraldehyde 3-phosphate + D-Ribulose 5-phosphate + L-Glutamine -> L-Glutamate + Pyridoxal phosphate + 3 H2O + Orthophosphate | cytoplasm | - | COBRAProtein402 | -
00197: R01708 C3 (Pyridoxine+NADP+=>Pyridoxal+NADPH+H+) | NADP+ + Pyridoxine -> H+ + NADPH + Pyridoxal | cytoplasm | - | COBRAProtein349 | -
00328: R00174 C3 (ATP+Pyridoxal=>ADP+Pyridoxalphosphate) | ATP + Pyridoxal -> Pyridoxal phosphate + ADP | cytoplasm | - | COBRAProtein129 or COBRAProtein365 | -
00866: R01711 C3 (Pyridoxine+Oxygen=>Pyridoxal+Hydrogenperoxide) | Oxygen + Pyridoxine -> Pyridoxal + Hydrogen peroxide | cytoplasm | - | COBRAProtein545 or COBRAProtein871 | -